A KEGG organism pathway
Organism: Oleidesulfovibrio alaskensis (Prokaryotes > Bacteria > Thermodesulfobacteriota > Oleidesulfovibrio)
Genes are placed on KEGG's reference pathway by orthology. The organism may not use every step.

Reactions:
* beta-Alanine <=> 3-Oxopropanoate. beta-Alanine + 2-Oxoglutarate <=> 3-Oxopropanoate + L-Glutamate (R00908, EC 2.6.1.19). Catalysed by 4-aminobutyrate aminotransferase / (S)-3-amino-2-methylpropionate transaminase / 5-aminovalerate transaminase: Dde_0417.
* beta-Alanine => Pantothenate. ATP + (R)-Pantoate + beta-Alanine <=> AMP + Diphosphate + Pantothenate (R02473, EC 6.3.2.1). Catalysed by pantoate--beta-alanine ligase: Dde_1498.
* 3-Aminopropanal => beta-Alanine. 3-Aminopropanal + NAD+ + H2O <=> beta-Alanine + NADH + H+ (R00904, EC 1.2.1.3). Catalysed by aldehyde dehydrogenase (NAD+): Dde_3121.
* 4-Aminobutyraldehyde => 4-Aminobutanoate. 4-Aminobutyraldehyde + NAD+ + H2O <=> 4-Aminobutanoate + NADH + H+ (R02549, EC 1.2.1.3). Catalysed by aldehyde dehydrogenase (NAD+): Dde_3121.

This pathway is beta-Alanine metabolism - Oleidesulfovibrio alaskensis.
KEGG pathway dde00410
Class: Metabolism > Metabolism of other amino acids
